Coenzyme metabolism > iron-sulfur cluster assembly machinery > plastidial SUF system > assembly phase
Marchantia polymorpha, MapMan bin assignment (MapMan store resource 538)

Identifier: 7.11.1.1
Parent bin: Coenzyme metabolism > iron-sulfur cluster assembly machinery > plastidial SUF system
Child terms with annotated genes: Coenzyme metabolism > iron-sulfur cluster assembly machinery > plastidial SUF system > assembly phase > SUF-BCD scaffold complex (3); Coenzyme metabolism > iron-sulfur cluster assembly machinery > plastidial SUF system > assembly phase > SUF-SE sulfur transfer complex (2); Coenzyme metabolism > iron-sulfur cluster assembly machinery > plastidial SUF system > assembly phase > glutaredoxin maturation factor (GRXS14) (1); Coenzyme metabolism > iron-sulfur cluster assembly machinery > plastidial SUF system > assembly phase > glutaredoxin maturation factor (GRXS16) (1); Coenzyme metabolism > iron-sulfur cluster assembly machinery > plastidial SUF system > assembly phase > redox-dependent maturation factor (SUF-E1/BolA1) (2)

Coenzyme metabolism > iron-sulfur cluster assembly machinery > plastidial SUF system > assembly phase > SUF-BCD scaffold complex (3):
mapoly0065s0083, mapoly0097s0089, mapoly0043s0049

Coenzyme metabolism > iron-sulfur cluster assembly machinery > plastidial SUF system > assembly phase > SUF-SE sulfur transfer complex (2):
- mapoly0010s0063
- mapoly0102s0027

Coenzyme metabolism > iron-sulfur cluster assembly machinery > plastidial SUF system > assembly phase > glutaredoxin maturation factor (GRXS14) (1):
- mapoly0006s0309

Coenzyme metabolism > iron-sulfur cluster assembly machinery > plastidial SUF system > assembly phase > glutaredoxin maturation factor (GRXS16) (1):
mapoly0001s0103

Coenzyme metabolism > iron-sulfur cluster assembly machinery > plastidial SUF system > assembly phase > redox-dependent maturation factor (SUF-E1/BolA1) (2):
- mapoly0051s0029
- mapoly0102s0027
